One subsystem of Gut microbiome atlas model msp_1401c, a genome-scale metabolic model of unclassified Olsenella (metagenomic species pangenome msp_1401c): 6 reactions.
The model file names no subsystems; reactions are grouped by the subsystem or pathway that their identifiers have in BiGG, VMH, KEGG or MetaCyc, so a group may be only a fragment of its pathway.

- ATP + PRPP => PPi + Phosphoribosyl-ATP in the cytosol. 1-(5-Phospho-D-ribosyl)-ATP:pyrophosphate phosphoribosyl-transferase (EC 2.4.2.17), no gene assigned.
- H2O + 4-Imidazolone-5-propanoate => N-Formimino-L-glutamate in the cytosol. 4-imidazolone-5-propanoate amidohydrolase (EC 3.5.2.7), no gene assigned.
- H2O + L-histidinol-phosphate => Phosphate + H+ + L-Histidinol in the cytosol. L-Histidinol-phosphate phosphohydrolase (EC 3.1.3.15), no gene assigned.
- 2-Oxoglutarate + L-histidinol-phosphate <=> L-Glutamate + imidazole acetol-phosphate in the cytosol. 5-Amino-2-oxopentanoate:2-oxoglutarate aminotransferase (EC 2.6.1.9), no gene assigned.
- L-Glutamine + phosphoribulosylformimino-AICAR-phosphate => L-Glutamate + H+ + D-erythro-imidazol-glycerol-phosphate + AICAR in the cytosol. Imidazole-glycerol-3-phosphate synthase (EC 2.4.2.-, 4.1.3.-, 4.3.2.10), no gene assigned.
- D-erythro-imidazol-glycerol-phosphate => H2O + imidazole acetol-phosphate in the cytosol. D-erythro-1-(Imidazol-4-yl)glycerol 3-phosphate hydro-lyase (EC 4.2.1.19), no gene assigned.

Subsystem: Histidine metabolism